# Glutathione metabolism - Coraliomargarita akajimensis
KEGG pathway caa00480
Organism: Coraliomargarita akajimensis (Prokaryotes > Bacteria > Verrucomicrobiota > Coraliomargarita)
Projected from a reference pathway through KEGG orthologs, so not all of it need apply to this organism.
Class: Metabolism > Metabolism of other amino acids

Reactions:
5-Oxoproline => L-Glutamate. ATP + 5-Oxoproline + 2 H2O <=> ADP + Orthophosphate + L-Glutamate (R00251, EC 3.5.2.9). Catalysed by 5-oxoprolinase (ATP-hydrolysing) subunit A: Caka_1237; 5-oxoprolinase (ATP-hydrolysing) subunit B: Caka_1239; 5-oxoprolinase (ATP-hydrolysing) subunit C: Caka_1238.
